Solute transport > primary active transport > ABC superfamily
Beta vulgaris, MapMan bin assignment (PLAZA 5.0)

Identifier: 24.1.3
Parent bin: Solute transport > primary active transport
Child terms with annotated genes: Solute transport > primary active transport > ABC superfamily > ABC1 family (36); Solute transport > primary active transport > ABC superfamily > ABC2 family (39)

Solute transport > primary active transport > ABC superfamily > ABC1 family (36):
EL10Ac7g17312 EL10Ac9g22203 EL10Ac7g16637 EL10Ac7g17462 EL10Ac5g11160 EL10Ac3g05363 EL10Ac8g18384 EL10Ac2g03607 EL10Ac6g13426 EL10Ac3g05365 EL10Ac7g17461 EL10Ac5g10851 EL10As8g23855 EL10Ac8g19600 EL10Ac5g12864 EL10Ac7g17696 EL10Ac5g10860 EL10Ac2g03452 EL10Ac8g19804 EL10Ac9g21738 EL10Ac3g06604 EL10Ac4g07779 EL10Ac6g13805 EL10Ac5g12060 EL10Ac1g02161
EL10Ac6g13223 EL10Ac5g12858 EL10Ac4g08864 EL10Ac5g10854 EL10Ac2g02893 EL10Ac7g16904 EL10Ac2g02969 EL10Ac8g18342 EL10Ac8g19280 EL10Ac9g21953 EL10Ac1g00700

Solute transport > primary active transport > ABC superfamily > ABC2 family (39):
EL10Ac9g21511, EL10Ac6g14248, EL10Ac2g03491, EL10Ac9g22571, EL10Ac8g18568, EL10Ac4g08305, EL10Ac7g17279, EL10Ac2g02548, EL10Ac5g10964, EL10Ac5g12698, EL10Ac7g16964, EL10Ac1g00089, EL10Ac3g05386, EL10Ac4g08105, EL10Ac7g16560, EL10Ac9g21507, EL10Ac9g22512, EL10Ac4g10214, EL10Ac5g10963, EL10Ac8g20453, EL10Ac8g18560, EL10Ac9g21969, EL10Ac2g02559, EL10Ac7g16163, EL10Ac7g16966,
EL10Ac8g19466, EL10Ac6g15139, EL10Ac4g09542, EL10Ac5g12574, EL10Ac9g22633, EL10Ac3g07101, EL10Ac6g15288, EL10Ac9g21212, EL10Ac9g21515, EL10Ac7g16965, EL10Ac4g07534, EL10Ac2g03610, EL10Ac9g22511, EL10Ac5g11808
